Organism: Magnetospirillum aberrantis SpK. Proteins placed by automatic annotation (unreviewed entries).

Member: thymidylate synthase (FAD) (EC 2.1.1.148). Genes: thyX (G4223_19100, A0A7C9QWI5)
  dUMP + (6R)-5,10-methylene-5,6,7,8-tetrahydrofolate + NADPH + H(+) = dTMP + (6S)-5,6,7,8-tetrahydrofolate + NADP(+) [RHEA:29043]

Pathway: dTTP biosynthesis (pyrimidine metabolism) in Magnetospirillum aberrantis SpK.
